# Photosynthesis > photophosphorylation > pseudo-cyclic electron flow > flavodiiron protein heterodimer > component FLVb

Organism: Anthoceros agrestis
Source: MapMan bin assignment (PLAZA 5.0)

Genes assigned to this bin (2):
- AagrBONN_evm.TU.Sc2ySwM_368.2850
- AagrBONN_evm.TU.Sc2ySwM_368.3336

Identifier: 1.1.7.1.2
Parent bin: Photosynthesis > photophosphorylation > pseudo-cyclic electron flow > flavodiiron protein heterodimer
